Organism: Desulfurella amilsii. Proteins placed by automatic annotation (unreviewed entries).

Sub-pathway: L-serine from 3-phospho-D-glycerate
Step 1 of 3: phosphoglycerate dehydrogenase (EC 1.1.1.95); 2-oxoglutarate reductase (EC 1.1.1.399). Genes: DESAMIL20_1997 (A0A1X4XY55)
  (2R)-3-phosphoglycerate + NAD(+) = 3-phosphooxypyruvate + NADH + H(+) [RHEA:12641]
  (R)-2-hydroxyglutarate + NAD(+) = 2-oxoglutarate + NADH + H(+) [RHEA:49612]

Pathway: L-serine biosynthesis (amino-acid biosynthesis) in Desulfurella amilsii.
